Carnitine biosynthesis in Furnarius figulus

Class: Amine and polyamine biosynthesis. Proteins placed by automatic annotation (unreviewed entries).

Member: trimethyllysine dioxygenase (EC 1.14.11.8). Genes: Tmlhe (FURFIG_R06761, A0A7K5B4U0)
  N(6),N(6),N(6)-trimethyl-L-lysine + 2-oxoglutarate + O2 = (3S)-3-hydroxy-N(6),N(6),N(6)-trimethyl-L-lysine + succinate + CO2 [RHEA:14181]
Member: gamma-butyrobetaine dioxygenase (EC 1.14.11.1). Genes: Bbox1 (FURFIG_R13339, A0A7K5AHM5)
  4-(trimethylamino)butanoate + 2-oxoglutarate + O2 = carnitine + succinate + CO2 [RHEA:24028]
